Urate degradation in Microbotryum saponariae

Class: Purine metabolism. Proteins placed by automatic annotation (unreviewed entries).

Sub-pathway: (S)-allantoin from urate
Step 1 of 3: factor independent urate hydroxylase (EC 1.7.3.3). Genes: BZ3500_MVSOF-1268-A1-R1_CHR12-2G03913 (A0A2X0LL78)
  urate + O2 + H2O = 5-hydroxyisourate + H2O2 [RHEA:21368]
